One subsystem of Path2Models BMID000000142733, a genome-scale metabolic model of Thielavia heterothallica (strain ATCC 42464 / BCRC 31852 / DSM 1799): 11 reactions and 10 genes.
The model assigns no subsystems; reactions are grouped by the KEGG pathway of their KEGG reaction, so a group may be only a fragment of its pathway. Arrows are two-way because the pipeline did not curate directions.

1. 4-Hydroxyphenylpyruvate:oxygen oxidoreductase (hydroxylating,decarboxylating), EC 1.13.11.27
   CO(2) + homogentisate ⇌ 3-(4-hydroxyphenyl)pyruvate + dioxygen  (intracellular)
   Genes: MYCTH_2309056 or MYCTH_85068

2. L-tyrosine:2-oxoglutarate aminotransferase, EC 2.6.1.1, 2.6.1.5, 2.6.1.57, 2.6.1.9
   2-oxoglutarate + L-tyrosine zwitterion ⇌ 3-(4-hydroxyphenyl)pyruvate + L-glutamate  (intracellular)
   Genes: MYCTH_2294749 or MYCTH_2313219 or MYCTH_2314321 or MYCTH_2310121

3. R08773, EC 1.14.13.-
   H2O + 2-Polyprenyl-6-methoxy-1,4-benzoquinone ⇌ dioxygen + 2-Polyprenyl-6-methoxyphenol  (intracellular)
   Genes: MYCTH_2313562

4. R04982, EC 1.14.13.-
   H2O + 2-hexaprenyl-6-methoxy-1,4-benzoquinone ⇌ dioxygen + 2-hexaprenyl-6-methoxyphenol  (intracellular)
   Genes: MYCTH_2313562

5. R08775, EC 1.14.13.-
   H2O + NADP(+) + 2-Polyprenyl-3-methyl-5-hydroxy-6-methoxy-1,4-benzoquinone ⇌ H(+) + dioxygen + NADPH + 2-Polyprenyl-3-methyl-6-methoxy-1,4-benzoquinone  (intracellular)
   Genes: MYCTH_2307394

6. R08774, EC 2.1.1.201
   S-adenosyl-L-homocysteine + 2-Polyprenyl-3-methyl-6-methoxy-1,4-benzoquinone ⇌ S-adenosyl-L-methionine + 2-Polyprenyl-6-methoxy-1,4-benzoquinone  (intracellular)
   Genes: MYCTH_2306283

7. R04983, EC 2.1.1.201
   H(+) + S-adenosyl-L-homocysteine + 2-Hexaprenyl-3-methyl-6-methoxy-1,4-benzoquinone ⇌ S-adenosyl-L-methionine + 2-hexaprenyl-6-methoxy-1,4-benzoquinone  (intracellular)
   Genes: MYCTH_2306283

8. R04984, EC 1.14.13.-
   H(+) + H2O + NADP(+) + 2-Hexaprenyl-3-methyl-5-hydroxy-6-methoxy-1,4-benzoquinone ⇌ H(+) + dioxygen + NADPH + 2-Hexaprenyl-3-methyl-6-methoxy-1,4-benzoquinone  (intracellular)
   Genes: MYCTH_2307394

9. Polyisopentenylpyrolinate:4-hydroxybenzoate nonaprenyltransferase, EC 2.5.1.-, 2.5.1.39
   H(+) + diphosphate(3-) + 4-Hydroxy-3-polyprenylbenzoate ⇌ 4-hydroxybenzoate + all-trans-Polyprenyl diphosphate  (intracellular)
   Genes: MYCTH_2311811

10. R05616, EC 2.5.1.-, 2.5.1.39
   all-trans-Hexaprenyl diphosphate + 4-hydroxybenzoate ⇌ diphosphate(3-) + 3-hexaprenyl-4-hydroxybenzoate  (intracellular)
   Genes: MYCTH_2311811

11. solanesyl-diphosphate:4-hydroxybenzoate nonaprenyltransferase, EC 2.5.1.39
   H(+) + diphosphate(3-) + nonaprenyl-4-hydroxybenzoate ⇌ 4-hydroxybenzoate + Solanesyl diphosphate  (intracellular)
   Genes: MYCTH_2311811

Genes: MYCTH_2311811, MYCTH_2309056, MYCTH_85068, MYCTH_2294749, MYCTH_2313219, MYCTH_2314321, MYCTH_2310121, MYCTH_2313562, MYCTH_2306283, MYCTH_2307394

Subsystem: Ubiquinone and other terpenoid-quinone biosynthesis